Pyruvate oxidation in Propionimicrobium PCR01-08-3

Genome GCF_030286045.1 (Actinomycetota); 8 of 10 orthologous groups present.

- AcoB, Pyruvate/2-oxoglutarate/acetoin dehydrogenase complex, dehydrogenase (E1) component, beta subunit (COG0022; EC 1.2.4.1): QQ658_RS07605 (WP_286024281.1, 735 aa), QQ658_RS12475 (WP_286025162.1, 338 aa), QQ658_RS14510 (WP_286027128.1, 321 aa)
  N(6)-[(R)-lipoyl]-L-lysyl-[protein] + pyruvate + H(+) = N(6)-[(R)-S(8)-acetyldihydrolipoyl]-L-lysyl-[protein] + CO2
- AceF, Pyruvate/2-oxoglutarate dehydrogenase complex, dihydrolipoamide acyltransferase (E2) component (COG0508; EC 2.3.1.12): QQ658_RS05510 (WP_286027039.1, 1267 aa), QQ658_RS07600 (WP_286024280.1, 445 aa), QQ658_RS09170 (WP_286024559.1, 586 aa), QQ658_RS12480 (WP_286025163.1, 518 aa), QQ658_RS14520 (WP_286027129.1, 292 aa)
  N(6)-[(R)-dihydrolipoyl]-L-lysyl-[protein] + acetyl-CoA = N(6)-[(R)-S(8)-acetyldihydrolipoyl]-L-lysyl-[protein] + CoA
- PorA, Pyruvate:ferredoxin oxidoreductase or related 2-oxoacid:ferredoxin oxidoreductase, alpha subunit (COG0674; EC 1.2.7.1): QQ658_RS01915 (WP_286026000.1, 615 aa), QQ658_RS02750 (WP_286027017.1, 1191 aa), QQ658_RS06705 (WP_286026872.1, 1683 aa), QQ658_RS12805 (WP_286027115.1, 1237 aa)
  2 oxidized [2Fe-2S]-[ferredoxin] + pyruvate + CoA = 2 reduced [2Fe-2S]-[ferredoxin] + acetyl-CoA + CO2 + H(+)
- PorB, Pyruvate:ferredoxin oxidoreductase or related 2-oxoacid:ferredoxin oxidoreductase, beta subunit (COG1013; EC 1.2.7.1): QQ658_RS01910 (WP_286025999.1, 359 aa), QQ658_RS02750 (WP_286027017.1, 1191 aa), QQ658_RS06705 (WP_286026872.1, 1683 aa), QQ658_RS12805 (WP_286027115.1, 1237 aa)
  2 oxidized [2Fe-2S]-[ferredoxin] + pyruvate + CoA = 2 reduced [2Fe-2S]-[ferredoxin] + acetyl-CoA + CO2 + H(+)
- PorG, Pyruvate:ferredoxin oxidoreductase or related 2-oxoacid:ferredoxin oxidoreductase, gamma subunit (COG1014; EC 1.2.7.1): QQ658_RS01915 (WP_286026000.1, 615 aa), QQ658_RS02750 (WP_286027017.1, 1191 aa), QQ658_RS06705 (WP_286026872.1, 1683 aa), QQ658_RS12805 (WP_286027115.1, 1237 aa)
  2 oxidized [2Fe-2S]-[ferredoxin] + pyruvate + CoA = 2 reduced [2Fe-2S]-[ferredoxin] + acetyl-CoA + CO2 + H(+)
- AcoA, TPP-dependent pyruvate or acetoin dehydrogenase subunit alpha (COG1071; EC 1.2.4.1): QQ658_RS07605 (WP_286024281.1, 735 aa), QQ658_RS12470 (WP_286025161.1, 330 aa), QQ658_RS14505 (WP_286025549.1, 383 aa)
  N(6)-[(R)-lipoyl]-L-lysyl-[protein] + pyruvate + H(+) = N(6)-[(R)-S(8)-acetyldihydrolipoyl]-L-lysyl-[protein] + CO2
- PorD, Pyruvate:ferredoxin oxidoreductase or related 2-oxoacid:ferredoxin oxidoreductase, delta subunit (COG1144; EC 1.2.7.1): QQ658_RS02750 (WP_286027017.1, 1191 aa), QQ658_RS06705 (WP_286026872.1, 1683 aa), QQ658_RS12800 (WP_286025225.1, 545 aa)
  2 oxidized [2Fe-2S]-[ferredoxin] + pyruvate + CoA = 2 reduced [2Fe-2S]-[ferredoxin] + acetyl-CoA + CO2 + H(+)
- AceE, Pyruvate dehydrogenase complex, dehydrogenase (E1) component (COG2609; EC 1.2.4.1): QQ658_RS04990 (WP_286026563.1, 914 aa)
  N(6)-[(R)-lipoyl]-L-lysyl-[protein] + pyruvate + H(+) = N(6)-[(R)-S(8)-acetyldihydrolipoyl]-L-lysyl-[protein] + CO2
Not found in this genome: PflD (COG1882), PDC1 (COG3961)
